Organism: Anopheles gambiae. Proteins placed by automatic annotation (unreviewed entries).

Sub-pathway: AMP from adenine
Step 1 of 1: adenine phosphoribosyltransferase (EC 2.4.2.7). Genes: 1276396 (Q7Q6Q8)
  AMP + diphosphate = 5-phospho-alpha-D-ribose 1-diphosphate + adenine [RHEA:16609]

Sub-pathway: AMP from adenosine
Step 1 of 1: adenosine kinase (EC 2.7.1.20). Genes: AGAP010137 (A0A1S4H314), AGAP010136 (A0A1S4H3Z0)
  adenosine + ATP = AMP + ADP + H(+) [RHEA:20824]

Pathway: AMP biosynthesis via salvage pathway (purine metabolism) in Anopheles gambiae.
